Glyoxylate and dicarboxylate metabolism in Roseobacter sp. SK209-2-6
Subsystem of E_coli_KTE31_388739.3_r30_removed (MGXlab/DNNGIOR), a genome-scale metabolic model of Roseobacter sp. SK209-2-6. It holds 12 reactions and 14 genes.
The model file names no subsystems; reactions are grouped by the subsystem or pathway that their identifiers have in BiGG, VMH, KEGG or MetaCyc, so a group may be only a fragment of its pathway.

1. (R)-Glycerate:NAD+ oxidoreductase, EC 1.1.1.60
   Glycerate + NAD <-> Tartronate semialdehyde + NADH + H+  (cytosol)
   Genes: fig|388739.3.peg.865

2. hydroxypyruvate aldose-ketose-isomerase, EC 5.3.1.22
   Hydroxypyruvate <-> Tartronate semialdehyde  (cytosol)
   Genes: fig|388739.3.peg.1510

3. (R)-3-Hydroxybutanoyl-CoA:NADP+ oxidoreductase, EC 1.1.1.36
   (R)-3-Hydroxybutanoyl-CoA + NADP <-> NADPH + H+ + Acetoacetyl-CoA  (cytosol)
   Genes: fig|388739.3.peg.3635

4. hydrogen-peroxide:hydrogen-peroxide oxidoreductase, EC 1.11.1.21, 1.11.1.6
   2 H2O + O2 -> 2 H2O2  (cytosol)
   Genes: fig|388739.3.peg.1311 or fig|388739.3.peg.35

5. 4-hydroxy-2-oxoglutarate glyoxylate-lyase (pyruvate-forming), EC 4.1.3.16, 4.1.3.42
   4-Hydroxy-2-oxoglutarate <-> Pyruvate + Glyoxalate  (cytosol)
   Genes: fig|388739.3.peg.46

6. Glycolate:NADP+ oxidoreductase, EC 1.1.1.26, 1.1.1.79
   Glycolate + NADP <-> NADPH + Glyoxalate + H+  (cytosol)
   Genes: fig|388739.3.peg.536 or fig|388739.3.peg.3284 or fig|388739.3.peg.536

7. Glycolate:NAD+ oxidoreductase, EC 1.1.1.26, 1.1.1.29, 1.1.99.14
   NAD + Glycolate <-> NADH + Glyoxalate + H+  (cytosol)
   Genes: fig|388739.3.peg.536 or fig|388739.3.peg.3284

8. (3S)-3-carboxy-3-hydroxypropanoyl-CoA glyoxylate-lyase (acetyl-CoA-forming), EC 4.1.3.24
   Malyl-CoA <-> Acetyl-CoA + Glyoxalate  (cytosol)
   Genes: fig|388739.3.peg.3282

9. L-Glutamate:ferredoxin oxidoreductase (transaminating), EC 1.4.7.1
   2 Oxidizedferredoxin + 2 L-Glutamate <-> 2 Reducedferredoxin + 2-Oxoglutarate + L-Glutamine + 2 H+  (cytosol)
   Genes: fig|388739.3.peg.3907

10. Formate:NAD+ oxidoreductase, EC 1.17.1.9, 1.2.1.2
   NAD + Formate -> NADH + CO2  (cytosol)
   Genes: fig|388739.3.peg.2897

11. 2-Phosphoglycolate phosphohydrolase, EC 3.1.3.18
   2-Phosphoglycolate + H2O -> Phosphate + Glycolate  (cytosol)
   Genes: fig|388739.3.peg.3461 or fig|388739.3.peg.223

12. Glycolate:oxygen 2-oxidoreductase, EC 1.1.3.15
   O2 + Glycolate -> H2O2 + Glyoxalate  (cytosol)
   Genes: fig|388739.3.peg.1350